Organism: Anopheles gambiae. Proteins placed by automatic annotation (unreviewed entries).

Member: diphosphomevalonate decarboxylase (EC 4.1.1.33). Genes: 1281561 (Q7PXV2)
  (R)-5-diphosphomevalonate + ATP = isopentenyl diphosphate + ADP + CO2 + phosphate [RHEA:23732]

Pathway: cholesterol biosynthesis (steroid biosynthesis) in Anopheles gambiae.
